A KEGG organism pathway
Organism: Thermoanaerobacter italicus (Prokaryotes > Bacteria > Clostridia > Thermoanaerobacter)
Projected from a reference pathway through KEGG orthologs, so not all of it need apply to this organism.

Genes:
Thit_1016: protein-export membrane protein SecD [K03072]
Thit_1017: protein-export membrane protein SecF [K03074]
Thit_1989: preprotein translocase, SecE subunit [K03073]
Thit_1549: preprotein translocase, SecG subunit [K03075]
Thit_1953: preprotein translocase, SecY subunit [K03076]
Thit_1011: preprotein translocase, YajC subunit [K03210]
Thit_2404: membrane protein insertase, YidC/Oxa1 family [K03217]
Thit_0518: preprotein translocase, SecA subunit [K03070; EC 7.4.2.8]
Thit_1258: signal recognition particle-docking protein FtsY [K03110]
Thit_1256: signal recognition particle protein [K03106; EC 3.6.5.4]

This pathway is Bacterial secretion system - Thermoanaerobacter italicus.
KEGG pathway tit03070
Class: Environmental Information Processing > Membrane transport

Gram-negative bacteria secrete a wide range of proteins whose functions include biogenesis of organelles, such as pilli and flagella, nutrient acquisition, virulence, and efflux of drugs and other toxins. Six distinct secretion systems have been shown to mediate protein export through the inner and outer membranes of Gram-negative bacteria. These pathways are highly conserved throughout the Gram-negative bacterial species. In Gram-positive bacteria, secreted proteins are commonly translocated across the single membrane by the Sec pathway or the two-arginine (Tat) pathway.
